Pathway: Spliceosome - Solanum pennellii
KEGG pathway spen03040
Organism: Solanum pennellii (Eukaryotes > Plants > Eudicots > Nightshade family)
Projected from a reference pathway through KEGG orthologs, so not all of it need apply to this organism.
Class: Genetic Information Processing > Transcription

After transcription, eukaryotic mRNA precursors contain protein-coding exons and noncoding introns. In the following splicing, introns are excised and exons are joined by a macromolecular complex, the spliceosome. The standard spliceosome is made up of five small nuclear ribonucleoproteins (snRNPs), U1, U2, U4, U5, and U6 snRNPs, and several spliceosome-associated proteins (SAPs). Spliceosomes are not a simple stable complex, but a dynamic family of particles that assemble on the mRNA precursor and help fold it into a conformation that allows transesterification to proceed. Various spliceosome forms (e.g. A-, B- and C-complexes) have been identified.

Genes:
114074545: U1 spliceosomal RNA [K14276]
114074556: U1 spliceosomal RNA [K14276]
114074568: U1 spliceosomal RNA [K14276]
114074965: U1 spliceosomal RNA [K14276]
114074966: U1 spliceosomal RNA [K14276]
114074967: U1 spliceosomal RNA [K14276]
114074968: U1 spliceosomal RNA [K14276]
114074969: U1 spliceosomal RNA [K14276]
114074970: U1 spliceosomal RNA [K14276]
114074971: U1 spliceosomal RNA [K14276]
114074972: U1 spliceosomal RNA [K14276]
114075740: U1 spliceosomal RNA [K14276]
114075741: U1 spliceosomal RNA [K14276]
114075742: U1 spliceosomal RNA [K14276]
114075743: U1 spliceosomal RNA [K14276]
114075744: U1 spliceosomal RNA [K14276]
114075745: U1 spliceosomal RNA [K14276]
114075746: U1 spliceosomal RNA [K14276]
114075747: U1 spliceosomal RNA [K14276]
114075748: U1 spliceosomal RNA [K14276]
114075749: U1 spliceosomal RNA [K14276]
114075751: U1 spliceosomal RNA [K14276]
114076231: U1 spliceosomal RNA [K14276]
114076242: U1 spliceosomal RNA [K14276]
114076592: U1 spliceosomal RNA [K14276]
114076594: U1 spliceosomal RNA [K14276]
114076595: U1 spliceosomal RNA [K14276]
114077016: U1 spliceosomal RNA [K14276]
114077027: U1 spliceosomal RNA [K14276]
114077382: U1 spliceosomal RNA [K14276]
114077383: U1 spliceosomal RNA [K14276]
114077384: U1 spliceosomal RNA [K14276]
114077385: U1 spliceosomal RNA [K14276]
114077386: U1 spliceosomal RNA [K14276]
114077387: U1 spliceosomal RNA [K14276]
114077388: U1 spliceosomal RNA [K14276]
114077389: U1 spliceosomal RNA [K14276]
114077390: U1 spliceosomal RNA [K14276]
114077706: U1 spliceosomal RNA [K14276]
114077709: U1 spliceosomal RNA [K14276]
114077710: U1 spliceosomal RNA [K14276]
114077711: U1 spliceosomal RNA [K14276]
114077712: U1 spliceosomal RNA [K14276]
114077713: U1 spliceosomal RNA [K14276]
114077714: U1 spliceosomal RNA [K14276]
114077715: U1 spliceosomal RNA [K14276]
114077716: U1 spliceosomal RNA [K14276]
114077717: U1 spliceosomal RNA [K14276]
114077720: U1 spliceosomal RNA [K14276]
114077721: U1 spliceosomal RNA [K14276]
114078153: U1 spliceosomal RNA [K14276]
114078504: U1 spliceosomal RNA [K14276]
114074131: U2 spliceosomal RNA [K14277]
114074132: U2 spliceosomal RNA [K14277]
114074527: U2 spliceosomal RNA [K14277]
114074528: U2 spliceosomal RNA [K14277]
114074529: U2 spliceosomal RNA [K14277]
114074530: U2 spliceosomal RNA [K14277]
114074531: U2 spliceosomal RNA [K14277]
114074532: U2 spliceosomal RNA [K14277]
114074533: U2 spliceosomal RNA [K14277]
114074534: U2 spliceosomal RNA [K14277]
114074535: U2 spliceosomal RNA [K14277]
114074536: U2 spliceosomal RNA [K14277]
114074974: U2 spliceosomal RNA [K14277]
114075463: U2 spliceosomal RNA [K14277]
114075474: U2 spliceosomal RNA [K14277]
114075755: U2 spliceosomal RNA [K14277]
114075756: U2 spliceosomal RNA [K14277]
114075757: U2 spliceosomal RNA [K14277]
114075760: U2 spliceosomal RNA [K14277]
114076191: U2 spliceosomal RNA [K14277]
114076199: U2 spliceosomal RNA [K14277]
114076201: U2 spliceosomal RNA [K14277]
114076202: U2 spliceosomal RNA [K14277]
114076203: U2 spliceosomal RNA [K14277]
114076204: U2 spliceosomal RNA [K14277]
114076205: U2 spliceosomal RNA [K14277]
114076206: U2 spliceosomal RNA [K14277]
114076597: U2 spliceosomal RNA [K14277]
114076598: U2 spliceosomal RNA [K14277]
114076599: U2 spliceosomal RNA [K14277]
114076600: U2 spliceosomal RNA [K14277]
114076995: U2 spliceosomal RNA [K14277]
114077006: U2 spliceosomal RNA [K14277]
114077049: U2 spliceosomal RNA [K14277]
114077391: U2 spliceosomal RNA [K14277]
114077722: U2 spliceosomal RNA [K14277]
114077723: U2 spliceosomal RNA [K14277]
114078155: U2 spliceosomal RNA [K14277]
114078156: U2 spliceosomal RNA [K14277]
114078157: U2 spliceosomal RNA [K14277]
114078158: U2 spliceosomal RNA [K14277]
114078159: U2 spliceosomal RNA [K14277]
114078160: U2 spliceosomal RNA [K14277]
114078161: U2 spliceosomal RNA [K14277]
114078162: U2 spliceosomal RNA [K14277]
114078163: U2 spliceosomal RNA [K14277]
114078164: U2 spliceosomal RNA [K14277]
114078165: U2 spliceosomal RNA [K14277]
114078166: U2 spliceosomal RNA [K14277]
114078167: U2 spliceosomal RNA [K14277]
114078484: U2 spliceosomal RNA [K14277]
114078485: U2 spliceosomal RNA [K14277]
114078486: U2 spliceosomal RNA [K14277]
114078489: U2 spliceosomal RNA [K14277]
114078515: U2 spliceosomal RNA [K14277]
114078517: U2 spliceosomal RNA [K14277]
114074540: U4 spliceosomal RNA [K14278]
114075764: U4 spliceosomal RNA [K14278]
114076211: U4 spliceosomal RNA [K14278]
114076212: U4 spliceosomal RNA [K14278]
114076213: U4 spliceosomal RNA [K14278]
114076603: U4 spliceosomal RNA [K14278]
114076604: U4 spliceosomal RNA [K14278]
114077726: U4 spliceosomal RNA [K14278]
114077728: U4 spliceosomal RNA [K14278]
114074101: U5 spliceosomal RNA [K14279]
114074102: U5 spliceosomal RNA [K14279]
114074103: U5 spliceosomal RNA [K14279]
114074975: U5 spliceosomal RNA [K14279]
114075765: U5 spliceosomal RNA [K14279]
114075766: U5 spliceosomal RNA [K14279]
114075768: U5 spliceosomal RNA [K14279]
114075769: U5 spliceosomal RNA [K14279]
114075770: U5 spliceosomal RNA [K14279]
114075771: U5 spliceosomal RNA [K14279]
114075772: U5 spliceosomal RNA [K14279]
114076214: U5 spliceosomal RNA [K14279]
114076605: U5 spliceosomal RNA [K14279]
114076606: U5 spliceosomal RNA [K14279]
114077019: U5 spliceosomal RNA [K14279]
114077020: U5 spliceosomal RNA [K14279]
114077394: U5 spliceosomal RNA [K14279]
114077729: U5 spliceosomal RNA [K14279]
114077730: U5 spliceosomal RNA [K14279]
114077732: U5 spliceosomal RNA [K14279]
114078171: U5 spliceosomal RNA [K14279]
114078172: U5 spliceosomal RNA [K14279]
114078173: U5 spliceosomal RNA [K14279]
114078174: U5 spliceosomal RNA [K14279]
114074105: U6 spliceosomal RNA [K14280]
114074107: U6 spliceosomal RNA [K14280]
114074108: U6 spliceosomal RNA [K14280]
114074109: U6 spliceosomal RNA [K14280]
114074110: U6 spliceosomal RNA [K14280]
114074111: U6 spliceosomal RNA [K14280]
114074112: U6 spliceosomal RNA [K14280]
114074546: U6 spliceosomal RNA [K14280]
114074547: U6 spliceosomal RNA [K14280]
114074548: U6 spliceosomal RNA [K14280]
114074549: U6 spliceosomal RNA [K14280]
114074550: U6 spliceosomal RNA [K14280]
114074551: U6 spliceosomal RNA [K14280]
114074552: U6 spliceosomal RNA [K14280]
114074553: U6 spliceosomal RNA [K14280]
114074554: U6 spliceosomal RNA [K14280]
114074976: U6 spliceosomal RNA [K14280]
114074977: U6 spliceosomal RNA [K14280]
114074978: U6 spliceosomal RNA [K14280]
114074979: U6 spliceosomal RNA [K14280]
114075428: U6 spliceosomal RNA [K14280]
114075433: U6 spliceosomal RNA [K14280]
114075434: U6 spliceosomal RNA [K14280]
114075435: U6 spliceosomal RNA [K14280]
114075436: U6 spliceosomal RNA [K14280]
114075437: U6 spliceosomal RNA [K14280]
114075438: U6 spliceosomal RNA [K14280]
114075440: U6 spliceosomal RNA [K14280]
114075441: U6 spliceosomal RNA [K14280]
114075443: U6 spliceosomal RNA [K14280]
114075774: U6 spliceosomal RNA [K14280]
114075775: U6 spliceosomal RNA [K14280]
114076215: U6 spliceosomal RNA [K14280]
114076216: U6 spliceosomal RNA [K14280]
114076218: U6 spliceosomal RNA [K14280]
114076219: U6 spliceosomal RNA [K14280]
114076221: U6 spliceosomal RNA [K14280]
114076607: U6 spliceosomal RNA [K14280]
114076608: U6 spliceosomal RNA [K14280]
114076609: U6 spliceosomal RNA [K14280]
114076610: U6 spliceosomal RNA [K14280]
114076612: U6 spliceosomal RNA [K14280]
114076613: U6 spliceosomal RNA [K14280]
114076615: U6 spliceosomal RNA [K14280]
114077021: U6 spliceosomal RNA [K14280]
114077022: U6 spliceosomal RNA [K14280]
114077023: U6 spliceosomal RNA [K14280]
114077024: U6 spliceosomal RNA [K14280]
114077025: U6 spliceosomal RNA [K14280]
114077026: U6 spliceosomal RNA [K14280]
114077028: U6 spliceosomal RNA [K14280]
114077734: U6 spliceosomal RNA [K14280]
114077735: U6 spliceosomal RNA [K14280]
114077736: U6 spliceosomal RNA [K14280]
114077737: U6 spliceosomal RNA [K14280]
114078176: U6 spliceosomal RNA [K14280]
114078177: U6 spliceosomal RNA [K14280]
114078178: U6 spliceosomal RNA [K14280]
114078180: U6 spliceosomal RNA [K14280]
114078181: U6 spliceosomal RNA [K14280]
114078182: U6 spliceosomal RNA [K14280]
114078183: U6 spliceosomal RNA [K14280]
114078184: U6 spliceosomal RNA [K14280]
114078185: U6 spliceosomal RNA [K14280]
114078186: U6 spliceosomal RNA [K14280]
114078490: U6 spliceosomal RNA [K14280]
114078491: U6 spliceosomal RNA [K14280]
114078492: U6 spliceosomal RNA [K14280]
114078493: U6 spliceosomal RNA [K14280]
114078495: U6 spliceosomal RNA [K14280]
114078496: U6 spliceosomal RNA [K14280]
114078497: U6 spliceosomal RNA [K14280]
114078498: U6 spliceosomal RNA [K14280]
114078500: U6 spliceosomal RNA [K14280]
107006398: trithorax group protein osa [K13095]
107014369: splicing factor-like protein 1 [K13095]
107020367: splicing factor-like protein 1 [K13095]
107020402: splicing factor-like protein 1 [K13095]
107002305: splicing factor U2af small subunit B-like [K12836]
107004803: splicing factor U2af small subunit B [K12836]
107007245: splicing factor U2af large subunit A-like isoform X1 [K12837]
107011096: splicing factor U2af large subunit B isoform X1 [K12837]
107011503: splicing factor U2af large subunit A isoform X1 [K12837]
107031347: uncharacterized protein LOC107031347 [K12837]
107007206: DEAD-box ATP-dependent RNA helicase 42 [K12811; EC 5.6.2.7]
107023382: DEAD-box ATP-dependent RNA helicase 56-like [K12812; EC 5.6.2.7]
107028586: DEAD-box ATP-dependent RNA helicase 56 isoform X1 [K12812; EC 5.6.2.7]
107009542: DEAD-box ATP-dependent RNA helicase 21-like [K12858; EC 5.6.2.7]
107010997: DEAD-box ATP-dependent RNA helicase 21 [K12858; EC 5.6.2.7]
107022999: DExH-box ATP-dependent RNA helicase DExH12-like [K12854; EC 5.6.2.6]
107025924: 110 kDa U5 small nuclear ribonucleoprotein component CLO [K12852]
107006955: pre-mRNA-splicing factor ATP-dependent RNA helicase DEAH1-like [K12813; EC 5.6.2.6]
107014630: pre-mRNA-splicing factor ATP-dependent RNA helicase DEAH1-like isoform X1 [K12813; EC 5.6.2.6]
107029928: pre-mRNA-splicing factor ATP-dependent RNA helicase DEAH1-like [K12813; EC 5.6.2.6]
107028604: protein MOS2 [K13101]
107011786: pre-mRNA-splicing factor CWC25 homolog [K28450]
107026743: YJU2 splicing factor homolog [K28527]
107002152: pre-mRNA-splicing factor ATP-dependent RNA helicase DEAH7 [K12815; EC 5.6.2.6]
107007690: pre-mRNA-splicing factor ATP-dependent RNA helicase DEAH7-like isoform X1 [K12815; EC 5.6.2.6]
107011665: pre-mRNA-processing factor 17 isoform X1 [K12816]
107031563: pre-mRNA-splicing factor 18 [K12817]
107021184: pre-mRNA-splicing factor SLU7-like [K12819]
107031352: pre-mRNA-splicing factor SLU7-like [K12819]
107004738: ATP-dependent RNA helicase DEAH11, chloroplastic-like [K12818; EC 5.6.2.6]
107005125: probable pre-mRNA-splicing factor ATP-dependent RNA helicase DEAH5 [K12818; EC 5.6.2.6]
107017803: ATP-dependent RNA helicase DEAH12, chloroplastic-like [K12818; EC 5.6.2.6]
107020942: probable pre-mRNA-splicing factor ATP-dependent RNA helicase DEAH4 [K12818; EC 5.6.2.6]
107026163: probable pre-mRNA-splicing factor ATP-dependent RNA helicase DEAH5 [K12818; EC 5.6.2.6]
107029326: pre-mRNA-splicing factor ATP-dependent RNA helicase DEAH10 [K12818; EC 5.6.2.6]
107005106: probable pre-mRNA-splicing factor ATP-dependent RNA helicase DEAH2 [K12820; EC 5.6.2.6]
107008587: small nuclear ribonucleoprotein-associated protein B'-like [K11086]
107023438: small nuclear ribonucleoprotein SmD1b [K11087]
107029464: small nuclear ribonucleoprotein SmD1b [K11087]
107029209: small nuclear ribonucleoprotein Sm D2 [K11096]
107009065: small nuclear ribonucleoprotein SmD3b-like [K11088]
107009220: small nuclear ribonucleoprotein SmD3b-like [K11088]
107012446: small nuclear ribonucleoprotein SmD3b-like [K11088]
107012380: small nuclear ribonucleoprotein E-like [K11097]
107021497: small nuclear ribonucleoprotein E-like [K11097]
107032133: probable small nuclear ribonucleoprotein F [K11098]
107002917: probable small nuclear ribonucleoprotein G [K11099]
107020294: probable small nuclear ribonucleoprotein G [K11099]
107011027: U1 small nuclear ribonucleoprotein 70 kDa isoform X1 [K11093]
107029220: U1 small nuclear ribonucleoprotein A [K11091]
107010136: U1 small nuclear ribonucleoprotein C-like [K11095]
107022059: U1 small nuclear ribonucleoprotein C-like [K11095]
107005049: pre-mRNA-processing protein 40A-like isoform X1 [K12821]
107025892: pre-mRNA-processing protein 40A isoform X1 [K12821]
107020281: RNA-binding protein 25 isoform X1 [K12822]
107004850: DEAD-box ATP-dependent RNA helicase 46-like [K12823; EC 5.6.2.7]
107007111: ATP-dependent RNA helicase-like protein DB10 [K12823; EC 5.6.2.7]
107007398: DEAD-box ATP-dependent RNA helicase 20 [K12823; EC 5.6.2.7]
107011069: ATP-dependent RNA helicase-like protein DB10 [K12823; EC 5.6.2.7]
107014623: DEAD-box ATP-dependent RNA helicase 20 [K12823; EC 5.6.2.7]
107031392: DEAD-box ATP-dependent RNA helicase 20-like [K12823; EC 5.6.2.7]
107017715: pre-mRNA-processing protein 40C isoform X1 [K12824]
107023266: transcription initiation factor TFIID subunit 15b [K13098]
107014342: U2 small nuclear ribonucleoprotein A' [K11092]
107021034: U2 small nuclear ribonucleoprotein B'' [K11094]
107011251: probable splicing factor 3A subunit 1 [K12825]
107017700: probable splicing factor 3A subunit 1 [K12825]
107031064: splicing factor 3A subunit 2 [K12826]
107014391: splicing factor SF3a60 homolog [K12827]
107002044: splicing factor 3B subunit 1 [K12828]
107010968: splicing factor 3B subunit 2 [K12829]
107015513: splicing factor 3B subunit 2-like [K12829]
107002397: pre-mRNA-splicing factor prp12 [K12830]
107017738: spliceosome-associated protein 130 A [K12830]
107005018: RNA-binding protein SGN1 isoform X1 [K12831]
107014939: splicing factor 3B subunit 4 [K12831]
107015591: uncharacterized protein At4g14342 isoform X1 [K12832]
107027205: uncharacterized protein At4g14342-like [K12832]
107008653: splicing factor 3B subunit 6-like protein [K12833]
107005527: PHD finger-like domain-containing protein 5B [K12834]
107007783: DEAD-box ATP-dependent RNA helicase 24 [K12835; EC 5.6.2.7]
107008362: survival of motor neuron-related-splicing factor 30 isoform X1 [K12839]
107010911: DNA-damage-repair/toleration protein DRT111, chloroplastic [K12840]
107014556: LOW QUALITY PROTEIN: protein RRC1-like [K12842]
107021391: sm-like protein LSM2 [K12621]
107031362: sm-like protein LSM2 [K12621]
107004446: sm-like protein LSM3A [K12622]
107008101: probable U6 snRNA-associated Sm-like protein LSm4 [K12623]
107029578: probable U6 snRNA-associated Sm-like protein LSm4 [K12623]
107029605: sm-like protein LSM5 [K12624]
107032205: sm-like protein LSM36B [K12625]
107029358: sm-like protein LSM7 [K12626]
107021163: sm-like protein LSM8 [K12627]
107018979: protein RDM16-like isoform X1 [K12843]
107023328: protein RDM16-like isoform X1 [K12843]
107017856: U4/U6 small nuclear ribonucleoprotein PRP4-like protein [K12662]
107007870: peptidyl-prolyl cis-trans isomerase CYP22 [K09567; EC 5.2.1.8]
107025661: U4/U6 small nuclear ribonucleoprotein Prp31 homolog isoform X2 [K12844]
107028933: U4/U6 small nuclear ribonucleoprotein Prp31 homolog [K12844]
107029401: NHP2-like protein 1 [K12845]
107029539: NHP2-like protein 1 [K12845]
107026062: protein STABILIZED1 [K12855]
107025352: pre-mRNA-processing-splicing factor 8A [K12856]
107015323: U5 small nuclear ribonucleoprotein 40 kDa protein isoform X1 [K12857]
107011595: thioredoxin-like protein YLS8 isoform X2 [K12859]
107018165: thioredoxin-like protein YLS8 isoform X2 [K12859]
107026465: U4/U6.U5 small nuclear ribonucleoprotein 27 kDa protein [K12846]
107011965: U4/U6.U5 tri-snRNP-associated protein 2-like isoform X1 [K12847]
107004369: SART-1 family protein DOT2 [K11984]
107001373: zinc finger matrin-type protein 2 [K12848]
107008253: pre-mRNA-splicing factor 38 isoform X1 [K12849]
107017867: pre-mRNA splicing factor SR-like 1 isoform X1 [K12850]
107031322: pre-mRNA-processing factor 19 [K10599; EC 2.3.2.27]
107017708: cell division cycle 5-like protein [K12860]
107008122: protein pleiotropic regulatory locus 1-like [K12862]
107024195: protein CWC15 homolog isoform X2 [K12863]
107031880: protein CWC15 homolog [K12863]
107011719: beta-catenin-like protein 1 [K12864]
107001250: stromal 70 kDa heat shock-related protein, chloroplastic [K03283]
107002027: heat shock cognate 70 kDa protein 2 [K03283]
107004415: heat shock cognate 70 kDa protein 2-like [K03283]
107004938: heat shock cognate 70 kDa protein [K03283]
107005034: heat shock 70 kDa protein 7, chloroplastic-like [K03283]
107014574: heat shock 70 kDa protein 5 [K03283]
107015820: heat shock cognate 70 kDa protein 2-like [K03283]
107021810: probable mediator of RNA polymerase II transcription subunit 37c [K03283]
107023850: heat shock cognate 70 kDa protein 1 [K03283]
107024641: heat shock 70 kDa protein-like [K03283]
107030866: heat shock cognate 70 kDa protein 2-like [K03283]
107002929: uncharacterized protein LOC107002929 [K12865]
107007102: SNW/SKI-interacting protein A [K06063]
107007786: pre-mRNA-splicing factor SYF1 [K12867]
107002731: pre-mRNA-splicing factor syf2 [K12868]
107025646: pre-mRNA-splicing factor syf2-like [K12868]
107027792: pre-mRNA-splicing factor syf2-like [K12868]
107007401: crooked neck-like protein 1 [K12869]
107012936: crooked neck-like protein 1 [K12869]
107013046: crooked neck-like protein 1 [K12869]
107013047: crooked neck-like protein 1 [K12869]
107031823: crooked neck-like protein 1 [K12869]
107018613: pre-mRNA-splicing factor ISY1 homolog isoform X2 [K12870]
107029475: peptidyl-prolyl cis-trans isomerase CYP18-2 isoform X1 [K12733; EC 5.2.1.8]
107021545: coiled-coil domain-containing protein 12 [K12871]
107002218: zinc finger CCCH domain-containing protein 49-like [K12872]
107018066: zinc finger CCCH domain-containing protein 49-like [K12872]
107003262: protein BUD31 homolog 1-like [K12873]
107031612: protein BUD31 homolog 2 [K12873]
107028542: RNA helicase aquarius [K12874]
107014976: BUD13 homolog isoform X1 [K13106]
107012368: zinc finger CCCH domain-containing protein 25 [K13107]
107002665: FHA domain-containing protein DDL [K13108]
107017631: apoptotic chromatin condensation inducer in the nucleus [K12875]
107004776: eukaryotic initiation factor 4A-3 [K13025; EC 5.6.2.7]
107023796: RNA-binding protein Y14A [K12876]
107012135: protein mago nashi homolog [K12877]
107007975: THO complex subunit 1 isoform X2 [K12878]
107020310: THO complex subunit 2 isoform X1 [K12879]
107026158: THO complex subunit 3 [K12880]
107002742: THO complex subunit 4A-like [K12881]
107004646: THO complex subunit 4D [K12881]
107005022: THO complex subunit 4A [K12881]
107017760: THO complex subunit 4D [K12881]
107017891: THO complex subunit 5A-like [K13174]
107024274: THO complex subunit 6 [K13175]
107003162: THO complex subunit 7A-like [K13176]
107008564: THO complex subunit 7A-like [K13176]
107002467: nuclear cap-binding protein subunit 1 [K12882]
107011754: nuclear cap-binding protein subunit 2 [K12883]
107002291: UBP1-associated protein 2A-like [K12741]
107002527: glycine-rich RNA-binding protein 4, mitochondrial-like [K12741]
107002630: UBP1-associated protein 2B-like [K12741]
107007283: UBP1-associated protein 2C-like [K12741]
107009702: glycine-rich RNA-binding protein 3, mitochondrial-like [K12741]
107010823: glycine-rich RNA-binding protein 4, mitochondrial-like [K12741]
107011047: UBP1-associated protein 2C-like [K12741]
107011524: heterogeneous nuclear ribonucleoprotein 1 [K12741]
107015359: heterogeneous nuclear ribonucleoprotein 1-like isoform X1 [K12741]
107017979: UBP1-associated protein 2B-like [K12741]
107022929: heterogeneous nuclear ribonucleoprotein 1-like [K12741]
107025728: heterogeneous nuclear ribonucleoprotein 1 [K12741]
107014841: serine/arginine-rich splicing factor SR34A isoform X1 [K12890]
107015372: serine/arginine-rich splicing factor SR30 isoform X1 [K12890]
107023233: serine/arginine-rich splicing factor SR34B-like [K12890]
107031508: serine/arginine-rich-splicing factor SR34-like [K12890]
107007819: serine/arginine-rich splicing factor SC35 isoform X2 [K12891]
107017986: serine/arginine-rich splicing factor SC35-like isoform X1 [K12891]
107002607: serine/arginine-rich splicing factor RS31-like isoform X1 [K12893]
107004592: serine/arginine-rich splicing factor RS31-like isoform X1 [K12893]
107008395: serine/arginine-rich splicing factor RS31-like isoform X1 [K12893]
107014836: serine/arginine-rich splicing factor RS31-like isoform X1 [K12893]
107019640: serine/arginine-rich splicing factor RS41-like isoform X1 [K12893]
107020617: serine/arginine-rich splicing factor RS2Z32-like isoform X1 [K12896]
107026647: serine/arginine-rich splicing factor RSZ22A-like isoform X1 [K12896]
107028665: serine/arginine-rich splicing factor RSZ22-like isoform X2 [K12896]
107031617: serine/arginine-rich splicing factor RS2Z33-like isoform X1 [K12896]
107009955: serine/arginine-rich splicing factor SR45a [K12897]
107011868: serine/arginine-rich splicing factor SR45a [K12897]
107006520: serine/arginine-rich SC35-like splicing factor SCL33 [K12900]
107007028: serine/arginine-rich SC35-like splicing factor SCL28 [K12900]
